Organism: Rubripirellula amarantea. Proteins placed by automatic annotation (unreviewed entries).

Sub-pathway: (S)-dihydroorotate from bicarbonate
Step 1 of 3: carbamoyl-phosphate synthase (glutamine-hydrolyzing) (EC 6.3.5.5); glutaminase (EC 3.5.1.2). Genes: carA (Pla22_21200, A0A5C5WWW3)
  hydrogencarbonate + L-glutamine + 2 ATP + H2O = carbamoyl phosphate + L-glutamate + 2 ADP + phosphate + 2 H(+) [RHEA:18633]
  L-glutamine + H2O = L-glutamate + NH4(+) [RHEA:15889]
Step 1 of 3: carbamoyl-phosphate synthase (glutamine-hydrolyzing) (EC 6.3.5.5); carbamoyl-phosphate synthase (ammonia) (EC 6.3.4.16). Genes: carB (Pla22_15170, A0A5C5WV39)
  hydrogencarbonate + L-glutamine + 2 ATP + H2O = carbamoyl phosphate + L-glutamate + 2 ADP + phosphate + 2 H(+) [RHEA:18633]
  hydrogencarbonate + NH4(+) + 2 ATP = carbamoyl phosphate + 2 ADP + phosphate + 2 H(+) [RHEA:18029]
Step 2 of 3: aspartate carbamoyltransferase (EC 2.1.3.2). Genes: pyrB_1 (Pla22_00960, A0A5C5WRM4)
  carbamoyl phosphate + L-aspartate = N-carbamoyl-L-aspartate + phosphate + H(+) [RHEA:20013]

Sub-pathway: UMP from orotate
Step 1 of 2: orotate phosphoribosyltransferase (EC 2.4.2.10). Genes: pyrE (Pla22_21410, A0A5C5WU84)
  orotidine 5'-phosphate + diphosphate = orotate + 5-phospho-alpha-D-ribose 1-diphosphate [RHEA:10380]
Step 2 of 2: orotidine-5'-phosphate decarboxylase (EC 4.1.1.23). Genes: pyrF (Pla22_48960, A0A5C5WGN0)
  orotidine 5'-phosphate + H(+) = UMP + CO2 [RHEA:11596]

Not placed at a step:
Member. Genes: pyrD (Pla22_18860, A0A5C5WWC7)
  (S)-dihydroorotate + A = orotate + AH2 [RHEA:18073]
Other members. Genes: preA_2 (Pla22_50420, A0A5C5WE84), pyrDB_1 (Pla22_40220, A0A5C5WM53), pyrB_2 (Pla22_12820, A0A5C5WV08)

Pathway: UMP biosynthesis via de novo pathway (pyrimidine metabolism) in Rubripirellula amarantea.
